# Lipid metabolism > glycerolipid biosynthesis > cardiolipin > cardiolipin deacylase

Organism: Chlamydomonas reinhardtii
Source: MapMan bin assignment (PLAZA 5.0)

Genes assigned to this bin (1):
- CHLRE_01g000300v5 (uncharacterized protein)

Identifier: 5.2.8.2
Parent bin: Lipid metabolism > glycerolipid biosynthesis > cardiolipin
